Heme A biosynthesis in Pontixanthobacter aestiaquae

Class: Porphyrin-containing compound metabolism. Proteins placed by automatic annotation (unreviewed entries).

Sub-pathway: heme A from heme O
Step 1 of 1: heme a synthase (EC 1.17.99.9). Genes: ctaA (GRI35_02065, A0A844Z8C3)
  Fe(II)-heme o + 2 A + H2O = Fe(II)-heme a + 2 AH2 [RHEA:63388]
